Organism: Pelotomaculum propionicicum. Proteins placed by automatic annotation (unreviewed entries).

Member: phosphatidylglycerol--prolipoprotein diacylglyceryl transferase (EC 2.5.1.145). Genes: lgt (Pmgp_02164, A0A4Y7RPW6)
  L-cysteinyl-[prolipoprotein] + a 1,2-diacyl-sn-glycero-3-phospho-(1'-sn-glycerol) = an S-1,2-diacyl-sn-glyceryl-L-cysteinyl-[prolipoprotein] + sn-glycerol 1-phosphate + H(+) [RHEA:56712]

Pathway: lipoprotein biosynthesis (diacylglyceryl transfer) (protein modification) in Pelotomaculum propionicicum.
